Photosynthesis > photophosphorylation > photosystem II > repair and reassembly cycle > assembly factor (LQY1)
Oryza sativa Japonica Group, MapMan bin assignment (MapMan store resource 541)

Identifier: 1.1.1.4.9
Parent bin: Photosynthesis > photophosphorylation > photosystem II > repair and reassembly cycle

Genes assigned to this bin (1):
- LOC4332227 (protein SPA, chloroplastic)
